A KEGG organism pathway
Organism: Leptopilina boulardi (Eukaryotes > Animals > Insects > Hymenoptera)
The steps and any description are KEGG's general ones. This genome's genes are matched to them by orthology.
Only part of this genome's gene assignments is listed here.

[Reactions]
* 1-Methylxanthine => 1-Methyluric acid. 1-Methylxanthine + H2O + Oxygen <=> 1-Methyluric acid + Hydrogen peroxide (R07942, EC 1.17.3.2). Catalysed by xanthine dehydrogenase/oxidase: 127279179.
* 1,3,7-Trimethyluric acid => 3,6,8-Trimethylallantoin. 1,3,7-Trimethyluric acid + Oxygen + 2 H2O <=> 3,6,8-Trimethylallantoin + CO2 + Hydrogen peroxide (R07981, EC 1.7.3.3). Catalysed by urate oxidase: 127289727.
* 1,7-Dimethylxanthine => 1,7-Dimethyluric acid. 1,7-Dimethylxanthine + Oxygen + H2O <=> 1,7-Dimethyluric acid + Hydrogen peroxide (R07977, EC 1.17.3.2). Catalysed by xanthine dehydrogenase/oxidase: 127279179.
* Theobromine => 3,7-Dimethyluric acid. Theobromine + H2O + Oxygen <=> 3,7-Dimethyluric acid + Hydrogen peroxide (R07978, EC 1.17.3.2). Catalysed by xanthine dehydrogenase/oxidase: 127279179.
* 7-Methylxanthine => 7-Methyluric acid. 7-Methylxanthine + Oxygen + H2O <=> 7-Methyluric acid + Hydrogen peroxide (R07979, EC 1.17.3.2). Catalysed by xanthine dehydrogenase/oxidase: 127279179.

Name of this pathway: Caffeine metabolism - Leptopilina boulardi
KEGG pathway lbd00232
Class: Metabolism > Biosynthesis of other secondary metabolites
